A KEGG organism pathway
Organism: Picosynechococcus sp. PCC 7002 (Prokaryotes > Bacteria > Cyanobacteriota > Picosynechococcus)
Derived from the reference map by orthology, which does not show that the pathway is active here.

## Reactions
* L-Glutamate => L-Glutamyl 5-phosphate. ATP + L-Glutamate <=> ADP + L-Glutamyl 5-phosphate (R00239, EC 2.7.2.11). Catalysed by glutamate 5-kinase: proB (SYNPCC7002_A1782).
* L-Glutamyl 5-phosphate => L-Glutamate 5-semialdehyde. L-Glutamate 5-semialdehyde + Orthophosphate + NADP+ <=> L-Glutamyl 5-phosphate + NADPH + H+ (R03313, EC 1.2.1.41). Catalysed by glutamate-5-semialdehyde dehydrogenase: SYNPCC7002_A0583, proA (SYNPCC7002_A2614).

Name of this pathway: Carbapenem biosynthesis - Picosynechococcus sp. PCC 7002
KEGG pathway syp00332
Class: Metabolism > Biosynthesis of other secondary metabolites
